AGORA2 Klebsiella oxytoca ERR2221399: Phenylalanine metabolism
Organism: Klebsiella oxytoca ERR2221399
23 reactions and 30 genes.
Reactions are grouped by the subsystem they have in other AGORA2 strains.

1. 3-hydroxycinnamate hydroxylase (3HCINNMH), EC 1.14.13.-
   3-hydroxycinnamic acid + proton + Nicotinamide adenine dinucleotide - reduced + O2 → 2,3-dihydroxicinnamic acid + Water + Nicotinamide adenine dinucleotide  (cytoplasm)
   Genes: ERR2221399.contigs.RAST.CDS.5019

2. 3-(3-hydroxy-phenyl)propionate hydroxylase (3HPPPNH), EC 1.14.13.-
   3-(3-hydroxy-phenyl)propionate + proton + Nicotinamide adenine dinucleotide - reduced + O2 → 3-(2,3-Dihydroxyphenyl)propanoate + Water + Nicotinamide adenine dinucleotide  (cytoplasm)
   Genes: ERR2221399.contigs.RAST.CDS.5019

3. 3-deoxy-D-arabino-heptulosonate 7-phosphate synthetase (DDPA), EC 4.1.2.15
   D-Erythrose 4-phosphate + Water + Phosphoenolpyruvate → 2-Dehydro-3-deoxy-D-arabino-heptonate 7-phosphate + hydrogenphosphate  (cytoplasm)
   Genes: unknown gene and ERR2221399.contigs.RAST.CDS.3746 and (ERR2221399.contigs.RAST.CDS.5049 or ERR2221399.contigs.RAST.CDS.4288 or ERR2221399.contigs.RAST.CDS.89)

4. 3-dehydroquinate synthase (DHQS), EC 4.2.3.4
   2-Dehydro-3-deoxy-D-arabino-heptonate 7-phosphate → 3-Dehydroquinate + hydrogenphosphate  (cytoplasm)
   Genes: ERR2221399.contigs.RAST.CDS.888

5. 3-dehydroquinate dehydratase, irreversible (DHQTi), EC 4.2.1.10
   3-Dehydroquinate → 3-Dehydroshikimate + Water  (cytoplasm)
   Genes: ERR2221399.contigs.RAST.CDS.1117

6. shikimate dehydrogenase (SHK3Dr), EC 1.1.1.25
   3-Dehydroshikimate + proton + Nicotinamide adenine dinucleotide phosphate - reduced ⇌ Nicotinamide adenine dinucleotide phosphate + Shikimate  (cytoplasm)
   Genes: ERR2221399.contigs.RAST.CDS.682 or ERR2221399.contigs.RAST.CDS.5025 or ERR2221399.contigs.RAST.CDS.1765 or ERR2221399.contigs.RAST.CDS.1119 or ERR2221399.contigs.RAST.CDS.478

7. shikimate kinase (SHKK), EC 2.7.1.71
   ATP + Shikimate → ADP + proton + Shikimate 5-phosphate  (cytoplasm)
   Genes: ERR2221399.contigs.RAST.CDS.887 or ERR2221399.contigs.RAST.CDS.1846

8. 3-phosphoshikimate 1-carboxyvinyltransferase (PSCVT), EC 2.5.1.19
   Phosphoenolpyruvate + Shikimate 5-phosphate ⇌ 5-O-(1-Carboxyvinyl)-3-phosphoshikimate + hydrogenphosphate  (cytoplasm)
   Genes: ERR2221399.contigs.RAST.CDS.4473

9. chorismate synthase (CHORS), EC 4.2.3.5
   5-O-(1-Carboxyvinyl)-3-phosphoshikimate → chorismate + hydrogenphosphate  (cytoplasm)
   Genes: ERR2221399.contigs.RAST.CDS.2240

10. 2-hydroxy-6-ketonona-2,4-dienedioic acid hydrolase (HKNDDH), EC 3.7.1.-
   Water + 2-Hydroxy-6-oxonona-2,4-diene-1,9-dioate → proton + 2-Oxopent-4-enoate + Succinate  (cytoplasm)
   Genes: ERR2221399.contigs.RAST.CDS.5017

11. 2-oxopent-4-enoate hydratase (OP4ENH), EC 4.2.1.80
   Water + 2-Oxopent-4-enoate → 4-Hydroxy-2-oxopentanoate  (cytoplasm)
   Genes: ERR2221399.contigs.RAST.CDS.5016

12. 4-hydroxy-2-oxopentanoate aldolase (HOPNTAL), EC 4.1.3.39
   4-Hydroxy-2-oxopentanoate → Acetaldehyde + Pyruvate  (cytoplasm)
   Genes: ERR2221399.contigs.RAST.CDS.5014

13. 2-hydroxy-6-ketononotrienedioate hydrolase (HKNTDH), EC 3.7.1.14
   Water + 2-hydroxy-6-ketononatrienedioate → Fumarate + proton + 2-Oxopent-4-enoate  (cytoplasm)
   Genes: ERR2221399.contigs.RAST.CDS.5017

14. L-arogenate:2-oxoglutarate aminotransferase (LARGNAT), EC 2.6.1.57
   L-Arogenate + Oxaloacetate ⇌ L-aspartate + Prephenate  (cytoplasm)
   Genes: ERR2221399.contigs.RAST.CDS.429

15. prephenate dehydratase (PPNDH), EC 4.2.1.51
   proton + Prephenate → Carbon dioxide + Water + keto-phenylpyruvate  (cytoplasm)
   Genes: ERR2221399.contigs.RAST.CDS.86 or ERR2221399.contigs.RAST.CDS.2932

16. Phenylalanine Transaminase (PHETA1), EC 2.6.1.1, 2.6.1.42, 2.6.1.5, 2.6.1.57, 2.6.1.58, 2.6.1.9
   2-Oxoglutarate + L-phenylalanine ⇌ L-glutamate + keto-phenylpyruvate  (cytoplasm)
   Genes: ERR2221399.contigs.RAST.CDS.429 or (ERR2221399.contigs.RAST.CDS.1553 and unknown gene)

17. Phenylpyruvate:Oxygen Oxidoreductase (Hydroxylating, Decarboxylating) (PPOR), EC 1.13.11.27
   O2 + keto-phenylpyruvate → 2-Hydroxyphenylacetate + Carbon dioxide  (cytoplasm)
   Genes: ERR2221399.contigs.RAST.CDS.5026 or ERR2221399.contigs.RAST.CDS.5027 or ERR2221399.contigs.RAST.CDS.1115

18. Melilotate 3-monooxygenase (MELTOX), EC 1.14.13.4
   proton + Melilotate + Nicotinamide adenine dinucleotide - reduced + O2 → 3-(2,3-Dihydroxyphenyl)propanoate + Water + Nicotinamide adenine dinucleotide  (cytoplasm)
   Genes: ERR2221399.contigs.RAST.CDS.5019

19. Quinate:pyrroloquinoline-quinone 5-oxidoreductase (QUIDH), EC 1.1.99.25
   Pyrroloquinoline-quinone + Quinate → 3-Dehydroquinate + Reduced pyrroloquinoline-quinone  (cytoplasm)
   Genes: ERR2221399.contigs.RAST.CDS.3289 or ERR2221399.contigs.RAST.CDS.4959

20. Phenylacetaldehyde:NAD+ Oxidoreductase Phenylalanine Metabolism Styrene Degradation (r0545), EC 1.2.1.5
   Water + Nicotinamide adenine dinucleotide + phenylacetaldehyde → 2 proton + Nicotinamide adenine dinucleotide - reduced + phenylacetate  (cytoplasm)
   Genes: ERR2221399.contigs.RAST.CDS.3351

21. Phenylacetate Coenzyme A Ligase (PACCOAL), EC 6.2.1.30
   ATP + Coenzyme A + phenylacetate → AMP + phenylacetyl-CoA(4-) + Diphosphate  (cytoplasm)
   Genes: ERR2221399.contigs.RAST.CDS.3317

22. predicted multicomponent oxygenase/reductase subunit for phenylacetic acid degradation (PHACOAO), EC 1.14.13.149
   Water + O2 + phenylacetyl-CoA(4-) → cis-dihydrodiol derivative of phenylacetyl-CoA  (cytoplasm)

23. Beta-ketoadipyl-CoA thiolase (KACOAT2), EC 2.3.1.16
   Coenzyme A + cis-dihydrodiol derivative of phenylacetyl-CoA + Water → Acetyl-CoA + 3-hydroxyadipyl-CoA  (cytoplasm)